A KEGG organism pathway
Organism: Flagellimonas rhodophyticola (Prokaryotes > Bacteria > Bacteroidota > Flagellimonas)
Genes are placed on KEGG's reference pathway by orthology. The organism may not use every step.
Only part of this genome's gene assignments is listed here.

[Genes]
  ruvC (ACOKFG_05405): crossover junction endodeoxyribonuclease RuvC [K01159; EC 3.1.21.10]
  polA (ACOKFG_06215): DNA polymerase I [K02335; EC 2.7.7.7]
  dnaN (ACOKFG_10340): DNA polymerase III subunit beta [K02338; EC 2.7.7.7]
  recA (ACOKFG_03465): recombination protein RecA [K03553]
  recG (ACOKFG_12355): ATP-dependent DNA helicase RecG [K03655; EC 5.6.2.4]

Name of this pathway: Homologous recombination - Flagellimonas rhodophyticola
KEGG pathway frh03440
Class: Genetic Information Processing > Replication and repair
